L-cysteine biosynthesis in Tritonibacter litoralis

Class: Amino-acid biosynthesis. Proteins placed by automatic annotation (unreviewed entries).

Sub-pathway: L-cysteine from L-serine
Step 1 of 2: serine O-acetyltransferase (EC 2.3.1.30). Genes: cysE (GFB49_00685, A0A843Y7L6)
  L-serine + acetyl-CoA = O-acetyl-L-serine + CoA [RHEA:24560]
